EMBL GEMs Xanthobacter autotrophicus Py2: Transport, Outer Membrane
Organism: Xanthobacter autotrophicus Py2
22 reactions and 7 genes.
The model file names no subsystems; reactions are grouped by the subsystem or pathway that their identifiers have in BiGG, VMH, KEGG or MetaCyc, so a group may be only a fragment of its pathway.

- 3,4-Dihydroxybenzoate [extracellular space] <-> 3,4-Dihydroxybenzoate [periplasm]. 3,4DHBZt2, no gene assigned.
- 4-Hydroxybenzoate [extracellular space] <-> 4-Hydroxybenzoate [periplasm]. 4-Hydroxybenzoate transport (extracellular), encoded by WP_012115797.1.
- Arsenate [extracellular space] <-> Arsenate [periplasm]. Arsenate transporter (extracellular to periplasm), encoded by WP_012115797.1.
- Benzoate [extracellular space] <-> Benzoate [periplasm]. Benzoate transport via diffusion (extracellular to periplasm), encoded by WP_012115797.1.
- Chromate [extracellular space] <-> Chromate [periplasm]. Cromate transport via diffusion (extracellular to periplasm), encoded by WP_012115797.1.
- Dodecanoate (n-C12:0) [extracellular space] -> Dodecanoate (n-C12:0) [periplasm]. Fatty acid (dodecanoate) transport via facilitated irreversible diffusion (extracellular to periplasm), encoded by WP_081437116.1.
- Fe-enterobactin [extracellular space] + H+ [periplasm] -> H+ [cytosol] + Fe-enterobactin [periplasm]. Fe-enterobactin transport via ton system (extracellular), no gene assigned.
- Guanine [extracellular space] <-> Guanine [periplasm]. Guanine transport via diffusion (extracellular to periplasm), encoded by WP_012115797.1.
- Hexadecanoate (n-C16:0) [extracellular space] -> Hexadecanoate (n-C16:0) [periplasm]. Hexadecanoate transport via facilitated irreversible diffusion (extracellular to periplasm), encoded by WP_081437116.1.
- Hexadecenoate (n-C16:1) [extracellular space] -> Hexadecenoate (n-C16:1) [periplasm]. Hexadecenoate transport via facilitated irreversible diffusion (extracellular to periplasm), encoded by WP_081437116.1.
- 4-Hydroxyphenylacetate [extracellular space] <-> 4-Hydroxyphenylacetate [periplasm]. 4-hydroxyphenylacetate transport via diffusion (extracellular to periplasm), no gene assigned.
- KDO(2)-lipid IV(A) [periplasm] -> KDO(2)-lipid IV(A) [extracellular space]. KDO(2)-lipid IV A transport via vector (periplasm to extracellular), no gene assigned.
- Nitrogen [extracellular space] <-> Nitrogen [periplasm]. Nitrogen exchange, diffusion (extra-organism to periplasm), encoded by WP_012115797.1.
- Octadecanoate (n-C18:0) [extracellular space] -> Octadecanoate (n-C18:0) [periplasm]. Octadecanoate transport via facilitated irreversible diffusion (extracellular to periplasm), encoded by WP_081437116.1.
- Octadecenoate (n-C18:1) [extracellular space] -> Octadecenoate (n-C18:1) [periplasm]. Octadecenoate (n-C18:1) transport via facilitated irreversible diffusion (extracellular to periplasm), encoded by WP_081437116.1.
- Toluene [extracellular space] <-> Toluene [periplasm]. Toluene  outer membrane porin transport, encoded by WP_012115797.1.
- Tetradecanoate (n-C14:0) [extracellular space] -> Tetradecanoate (n-C14:0) [periplasm]. Tetradecanoate transport via facilitated irreversible diffusion (extracellular to periplasm), encoded by WP_081437116.1.
- Tetradecenoate (n-C14:1) [extracellular space] -> Tetradecenoate (n-C14:1) [periplasm]. Tetradecenoate transport via facilitated irreversible diffusion (extracellular to periplasm), encoded by WP_081437116.1.
- Novobiocin [extracellular space] <-> Novobiocin [periplasm]. Novobiocin transport via diffusion (extracellular to periplasm), spontaneous (no gene).
- H+ [periplasm] + Novobiocin [periplasm] -> H+ [cytosol] + Novobiocin [extracellular space]. Novobiocin transport via TolC system, encoded by (WP_011995977.1 and WP_012116203.1 and WP_012116322.1) or (WP_012114380.1 and WP_012116203.1 and WP_012116322.1) or (WP_012116203.1 and WP_012116322.1 and WP_012116323.1).
- Rifampin [extracellular space] <-> Rifampin [periplasm]. Rifampin transport via diffusion (extracellular to periplasm), spontaneous (no gene).
- H+ [periplasm] + Rifampin [periplasm] -> H+ [cytosol] + Rifampin [extracellular space]. Rifampin transport via TolC system, encoded by (WP_011995977.1 and WP_012116203.1 and WP_012116322.1) or (WP_012114380.1 and WP_012116203.1 and WP_012116322.1) or (WP_012116203.1 and WP_012116322.1 and WP_012116323.1).

Genes: WP_012115797.1, WP_081437116.1, WP_011995977.1, WP_012116203.1, WP_012116322.1, WP_012114380.1, WP_012116323.1